Glycolysis in Salipiger marinus

Class: Carbohydrate degradation. Proteins placed by automatic annotation (unreviewed entries).

Sub-pathway: D-glyceraldehyde 3-phosphate and glycerone phosphate from D-glucose
Step 2 of 4: glucose-6-phosphate isomerase (EC 5.3.1.9). Genes: pgi (SAMN04487993_1009152, A0A1G8N491)
  alpha-D-glucose 6-phosphate = beta-D-fructose 6-phosphate [RHEA:11816]
Step 4 of 4: fructose-bisphosphate aldolase (EC 4.1.2.13). Genes: SAMN04487993_103629 (A0A1G8U6B2)
  beta-D-fructose 1,6-bisphosphate = D-glyceraldehyde 3-phosphate + dihydroxyacetone phosphate [RHEA:14729]

Sub-pathway: D-glyceraldehyde 3-phosphate from glycerone phosphate
Step 1 of 1: triose-phosphate isomerase (EC 5.3.1.1). Genes: tpiA (SAMN04487993_101113, A0A1G8NV71)
  D-glyceraldehyde 3-phosphate = dihydroxyacetone phosphate [RHEA:18585]

Sub-pathway: pyruvate from D-glyceraldehyde 3-phosphate
Step 2 of 5: phosphoglycerate kinase (EC 2.7.2.3). Genes: pgk (SAMN04487993_102647, A0A1G8SUU5)
  (2R)-3-phosphoglycerate + ATP = (2R)-3-phospho-glyceroyl phosphate + ADP [RHEA:14801]
Step 3 of 5: phosphoglycerate mutase (2,3-diphosphoglycerate-dependent) (EC 5.4.2.11); phosphoglycerate mutase (2,3-diphosphoglycerate-independent) (EC 5.4.2.12). Genes: gpmI (SAMN04487993_10235, A0A1G8S748)
  (2R)-2-phosphoglycerate = (2R)-3-phosphoglycerate [RHEA:15901]
Step 4 of 5: phosphopyruvate hydratase (EC 4.2.1.11). Genes: eno (SAMN04487993_100990, A0A1G8N110)
  (2R)-2-phosphoglycerate = phosphoenolpyruvate + H2O [RHEA:10164]
Step 5 of 5: pyruvate kinase (EC 2.7.1.40). Genes: SAMN04487993_1001154 (A0A1G8I0G4)
  pyruvate + ATP = phosphoenolpyruvate + ADP + H(+) [RHEA:18157]

Not placed at a step:
Other members. Genes: SAMN04487993_101327 (A0A1G8PP49)
